AGORA2 Clostridium polynesiense MS1: Squalene and cholesterol synthesis
Organism: Clostridium polynesiense MS1
4 reactions and 4 genes.

reaction | equation | compartment | EC | gene rule | PMID
Mevalonate Kinase (ATP) Cytosol | ATP + (R)-mevalonate → (R)-5-phosphonatomevalonate(3-) + ADP + H+ | cytosol | - | TA89_RS13015 | -
Phosphomevalonate Kinase, Cytosol | (R)-5-phosphonatomevalonate(3-) + ATP → (R)-5-Diphosphomevalonate + ADP | cytosol | - | TA89_RS13035 | -
Diphosphomevalonate Decarboxylase, Cytosol | (R)-5-Diphosphomevalonate + ATP → ADP + CO2 + Isopentenyl diphosphate + phosphate | cytosol | - | TA89_RS13020 | -
Isopentenyl-Diphosphate D-Isomerase | Isopentenyl diphosphate ⇌ Dimethylallyl diphosphate | cytosol | 5.3.3.2 | TA89_RS01500 | -